Clusters of the STRING functional association network
Organism: Cryptococcus deneoformans JEC21
Each line gives the genes, then the name.

TMP1, DFR1, Q5K7B2_CRYNJ, Q5K8Q9_CRYNJ, Q5KAU8_CRYNJ, Q5KCY2_CRYNJ, Q5KEG6_CRYNJ, Q5KEZ0_CRYNJ, Q5KJH4_CRYNJ, Q5KJZ3_CRYNJ, Q5KK40_CRYNJ, Q5KK71_CRYNJ, Q5KL19_CRYNJ, Q5KN82_CRYNJ -> Pteridine-containing compound metabolic process, and Glycine catabolic process
Q5K8Q9_CRYNJ, Q5KAU8_CRYNJ, Q5KEG6_CRYNJ, Q5KEZ0_CRYNJ, Q5KN82_CRYNJ -> Tetrahydrofolate interconversion
TMP1, DFR1, Q5KCY2_CRYNJ, Q5KJH4_CRYNJ, Q5KJZ3_CRYNJ, Q5KK71_CRYNJ -> Pteridine-containing compound biosynthetic process, and Serine hydrolase FSH
PURA_CRYNJ, ADE2, Q5K7B4_CRYNJ, Q5K9E9_CRYNJ, Q5KB97_CRYNJ, Q5KDR3_CRYNJ, Q5KK07_CRYNJ, Q5KK61_CRYNJ, Q5KN32_CRYNJ, Q5KNE3_CRYNJ, IMDH_CRYNJ, ITPA_CRYNJ -> Purine ribonucleoside monophosphate biosynthesis
ADE2, Q5K7B4_CRYNJ, Q5KB97_CRYNJ, Q5KK07_CRYNJ, Q5KK61_CRYNJ -> De novo IMP biosynthetic process
CNH02825, Q5K7S4_CRYNJ, Q5K9W1_CRYNJ, Q5KAH0_CRYNJ, Q5KEV3_CRYNJ, Q5KH10_CRYNJ, Q5KLA8_CRYNJ, Q5KMR3_CRYNJ -> Nuclear replisome
ADK1, Q5K6V6_CRYNJ, Q5K9A9_CRYNJ, Q5K9L8_CRYNJ, Q5KAX0_CRYNJ, Q5KCV9_CRYNJ, Q5KFV8_CRYNJ, Q5KFX1_CRYNJ, Q5KGK1_CRYNJ, Q5KGR6_CRYNJ, Q5KHX0_CRYNJ, Q5KHZ1_CRYNJ, ADK2, Q5KKB8_CRYNJ, Q5KLA1_CRYNJ -> Interconversion of nucleotide di- and triphosphates, and Purine salvage
Q5K9A9_CRYNJ, Q5K9L8_CRYNJ, Q5KFV8_CRYNJ, Q5KGK1_CRYNJ, Q5KGR6_CRYNJ, Q5KHZ1_CRYNJ -> Ribonucleoside-diphosphate reductase activity, and Azathioprine ADME
ADK1, Q5K6V6_CRYNJ, Q5KHX0_CRYNJ, ADK2, Q5KKB8_CRYNJ -> AMP metabolic process
URA5, Q5K7K1_CRYNJ, Q5K890_CRYNJ, Q5KCJ5_CRYNJ, Q5KFL1_CRYNJ, Q5KHM2_CRYNJ, Q5KIG9_CRYNJ, Q5KIP6_CRYNJ, Q5KK62_CRYNJ, Q5KM89_CRYNJ, Q5KNB0_CRYNJ, Q5KPQ0_CRYNJ -> cytochrome-b5 reductase activity, acting on NAD(P)H, and De novo UMP biosynthetic process
URA5, Q5K890_CRYNJ, Q5KFL1_CRYNJ, Q5KHM2_CRYNJ, Q5KIG9_CRYNJ, Q5KK62_CRYNJ, Q5KNB0_CRYNJ -> De novo UMP biosynthetic process, and Nucleobase transport
Q5K7F4_CRYNJ, Q5K850_CRYNJ, Q5K874_CRYNJ, Q5K8J3_CRYNJ, Q5K8N4_CRYNJ, Q5K8V6_CRYNJ, Q5K9L4_CRYNJ, Q5KAD2_CRYNJ, Q5KC39_CRYNJ, Q5KC52_CRYNJ, Q5KD10_CRYNJ, Q5KD48_CRYNJ, Q5KEI5_CRYNJ, Q5KEQ6_CRYNJ, Q5KEQ9_CRYNJ, Q5KFH1_CRYNJ, Q5KFP5_CRYNJ, Q5KHE7_CRYNJ, Q5KIR0_CRYNJ, Q5KJK5_CRYNJ, Q5KJN2_CRYNJ, Q5KK09_CRYNJ, Q5KK20_CRYNJ, Q5KK76_CRYNJ, Q5KKG3_CRYNJ, Q5KKI9_CRYNJ, Q5KKJ8_CRYNJ, Q5KKX6_CRYNJ, Q5KLD5_CRYNJ, Q5KLQ9_CRYNJ, Q5KLS2_CRYNJ, Q5KLY3_CRYNJ, Q5KLZ2_CRYNJ, Q5KMX0_CRYNJ, Q5KN11_CRYNJ -> FAD dependent oxidoreductase, and Glyoxylate and dicarboxylate metabolism
Q5K7F4_CRYNJ, Q5K874_CRYNJ, Q5K8J3_CRYNJ, Q5K8N4_CRYNJ, Q5KC52_CRYNJ, Q5KD10_CRYNJ, Q5KD48_CRYNJ, Q5KEI5_CRYNJ, Q5KFH1_CRYNJ, Q5KFP5_CRYNJ, Q5KHE7_CRYNJ, Q5KIR0_CRYNJ, Q5KJK5_CRYNJ, Q5KJN2_CRYNJ, Q5KK09_CRYNJ, Q5KK76_CRYNJ, Q5KKI9_CRYNJ, Q5KKJ8_CRYNJ, Q5KLD5_CRYNJ, Q5KLS2_CRYNJ, Q5KMX0_CRYNJ, Q5KN11_CRYNJ -> Glyoxylate and dicarboxylate metabolism, and MTOX family
Q5K7F4_CRYNJ, Q5K874_CRYNJ, Q5K8J3_CRYNJ, Q5K8N4_CRYNJ, Q5KEI5_CRYNJ, Q5KFH1_CRYNJ, Q5KHE7_CRYNJ, Q5KJN2_CRYNJ, Q5KK09_CRYNJ, Q5KMX0_CRYNJ -> MTOX family, and D-amino-acid oxidase
Q5K8J3_CRYNJ, Q5K8N4_CRYNJ, Q5KEI5_CRYNJ, Q5KFH1_CRYNJ, Q5KK09_CRYNJ -> D-amino-acid oxidase, and Glycine biosynthetic process
Q5KD10_CRYNJ, Q5KD48_CRYNJ, Q5KIR0_CRYNJ, Q5KJK5_CRYNJ, Q5KK76_CRYNJ, Q5KKI9_CRYNJ -> Mixed, incl. Glyoxylate cycle, and FMN-dependent dehydrogenase
Q5K850_CRYNJ, Q5K8V6_CRYNJ, Q5K9L4_CRYNJ, Q5KAD2_CRYNJ, Q5KC39_CRYNJ, Q5KK20_CRYNJ, Q5KKG3_CRYNJ, Q5KKX6_CRYNJ, Q5KLQ9_CRYNJ, Q5KLY3_CRYNJ, Q5KLZ2_CRYNJ -> Mixed, incl. Electron-transferring-flavoprotein dehydrogenase activity, and Stress responsive A/B Barrel Domain
Q5KAD2_CRYNJ, Q5KC39_CRYNJ, Q5KK20_CRYNJ, Q5KKG3_CRYNJ, Q5KLY3_CRYNJ, Q5KLZ2_CRYNJ -> Electron-transferring-flavoprotein dehydrogenase activity, and Stress responsive A/B Barrel Domain
Q5K850_CRYNJ, Q5K8V6_CRYNJ, Q5K9L4_CRYNJ, Q5KKX6_CRYNJ, Q5KLQ9_CRYNJ -> Endoplasmic reticulum vesicle transporter, and Mitochondrial RNA modification
CNA02555, CNG03935, CNK00480, CNN01875, MET3, Q5K7N3_CRYNJ, Q5K8F0_CRYNJ, Q5K8F5_CRYNJ, Q5K8J1_CRYNJ, Q5K8Y7_CRYNJ, Q5K909_CRYNJ, Q5K955_CRYNJ, Q5K9J3_CRYNJ, Q5KAV0_CRYNJ, Q5KBC1_CRYNJ, Q5KCX2_CRYNJ, Q5KCZ7_CRYNJ, Q5KD50_CRYNJ, Q5KDF7_CRYNJ, Q5KDH3_CRYNJ, Q5KDI7_CRYNJ, Q5KF86_CRYNJ, Q5KFL8_CRYNJ, Q5KGJ6_CRYNJ, Q5KGL6_CRYNJ, Q5KGT6_CRYNJ, Q5KHC0_CRYNJ, Q5KHQ9_CRYNJ, Q5KIA1_CRYNJ, Q5KIS8_CRYNJ, Q5KIY3_CRYNJ, Q5KJ65_CRYNJ, Q5KJA5_CRYNJ, Q5KJL2_CRYNJ, Q5KJP0_CRYNJ, Q5KJZ6_CRYNJ, Q5KK70_CRYNJ, Q5KL05_CRYNJ, Q5KLW1_CRYNJ, Q5KLY6_CRYNJ, Q5KMA7_CRYNJ, Q5KNJ7_CRYNJ, Q5KNS2_CRYNJ, Q5KPD2_CRYNJ, Q5KPG9_CRYNJ -> Mixed, incl. Sulfur metabolism, and Flavin-containing compound metabolic process
CNA02555, CNG03935, CNN01875, Q5K909_CRYNJ, Q5KAV0_CRYNJ, Q5KBC1_CRYNJ, Q5KD50_CRYNJ, Q5KDF7_CRYNJ, Q5KDI7_CRYNJ, Q5KF86_CRYNJ, Q5KGL6_CRYNJ, Q5KGT6_CRYNJ, Q5KHC0_CRYNJ, Q5KHQ9_CRYNJ, Q5KJ65_CRYNJ, Q5KJL2_CRYNJ, Q5KJP0_CRYNJ, Q5KJZ6_CRYNJ, Q5KK70_CRYNJ, Q5KLY6_CRYNJ, Q5KMA7_CRYNJ, Q5KNJ7_CRYNJ, Q5KNS2_CRYNJ, Q5KPG9_CRYNJ -> Mixed, incl. Flavin-containing compound metabolic process, and Coenzyme A biosynthetic process
CNN01875, Q5K909_CRYNJ, Q5KD50_CRYNJ, Q5KDF7_CRYNJ, Q5KDI7_CRYNJ, Q5KF86_CRYNJ, Q5KGT6_CRYNJ, Q5KHC0_CRYNJ, Q5KJL2_CRYNJ, Q5KJP0_CRYNJ, Q5KLY6_CRYNJ, Q5KNJ7_CRYNJ, Q5KNS2_CRYNJ -> Flavin-containing compound metabolic process, and Response of Mtb to phagocytosis
Q5KF86_CRYNJ, Q5KHC0_CRYNJ, Q5KJL2_CRYNJ, Q5KNJ7_CRYNJ, Q5KNS2_CRYNJ -> Riboflavin metabolism
Q5K909_CRYNJ, Q5KDI7_CRYNJ, Q5KGT6_CRYNJ, Q5KJP0_CRYNJ, Q5KLY6_CRYNJ -> Vitamin B2 (riboflavin) metabolism, and NADPH-dependent FMN reductase
CNA02555, CNG03935, Q5KAV0_CRYNJ, Q5KBC1_CRYNJ, Q5KGL6_CRYNJ, Q5KHQ9_CRYNJ, Q5KJ65_CRYNJ, Q5KJZ6_CRYNJ, Q5KK70_CRYNJ, Q5KMA7_CRYNJ, Q5KPG9_CRYNJ -> Coenzyme A biosynthetic process, and 4-phosphopantetheinyl transferase domain
Q5KGL6_CRYNJ, Q5KJ65_CRYNJ, Q5KJZ6_CRYNJ, Q5KMA7_CRYNJ, Q5KPG9_CRYNJ -> Coenzyme A biosynthetic process
CNK00480, MET3, Q5K7N3_CRYNJ, Q5K8F0_CRYNJ, Q5K8F5_CRYNJ, Q5K8J1_CRYNJ, Q5K8Y7_CRYNJ, Q5K955_CRYNJ, Q5K9J3_CRYNJ, Q5KCX2_CRYNJ, Q5KCZ7_CRYNJ, Q5KDH3_CRYNJ, Q5KFL8_CRYNJ, Q5KGJ6_CRYNJ, Q5KIA1_CRYNJ, Q5KIS8_CRYNJ, Q5KIY3_CRYNJ, Q5KL05_CRYNJ, Q5KLW1_CRYNJ, Q5KPD2_CRYNJ -> Sulfur metabolism, and Cysteine formation from homocysteine
MET3, Q5K7N3_CRYNJ, Q5K8F5_CRYNJ, Q5K8J1_CRYNJ, Q5K8Y7_CRYNJ, Q5K955_CRYNJ, Q5K9J3_CRYNJ, Q5KCX2_CRYNJ, Q5KDH3_CRYNJ, Q5KGJ6_CRYNJ, Q5KIA1_CRYNJ, Q5KL05_CRYNJ, Q5KLW1_CRYNJ, Q5KPD2_CRYNJ -> Sulfur metabolism
Q5K8F5_CRYNJ, Q5K8J1_CRYNJ, Q5K955_CRYNJ, Q5KCX2_CRYNJ, Q5KDH3_CRYNJ, Q5KIA1_CRYNJ, Q5KL05_CRYNJ, Q5KLW1_CRYNJ -> Sulfur metabolism
Q5K7Z3_CRYNJ, Q5K8B7_CRYNJ, Q5K8C6_CRYNJ, Q5K932_CRYNJ, Q5KBE8_CRYNJ, Q5KE59_CRYNJ, Q5KEW6_CRYNJ, Q5KFL0_CRYNJ, Q5KII6_CRYNJ, Q5KJX2_CRYNJ, Q5KLQ1_CRYNJ, Q5KMS7_CRYNJ, Q5KMX1_CRYNJ, Q5KPG2_CRYNJ, Q5KPM4_CRYNJ -> Mixed, incl. Peptidase M20A, and Biotin metabolism
Q5K7Z3_CRYNJ, Q5K8B7_CRYNJ, Q5K8C6_CRYNJ, Q5K932_CRYNJ, Q5KE59_CRYNJ, Q5KEW6_CRYNJ, Q5KLQ1_CRYNJ, Q5KMS7_CRYNJ, Q5KPG2_CRYNJ, Q5KPM4_CRYNJ -> Peptidase M20A, and Biotin metabolism
Q5K7Z3_CRYNJ, Q5K8C6_CRYNJ, Q5K932_CRYNJ, Q5KE59_CRYNJ, Q5KPG2_CRYNJ -> Peptidase M20, carboxypeptidase S, and Carbon-nitrogen hydrolase
CNB03945, CNN01005, Q5K8U2_CRYNJ, Q5KLX6_CRYNJ, Q5KPS9_CRYNJ -> Error-free translesion synthesis
CNA04025, CNH02375, CNK02825, Q5K6T3_CRYNJ, Q5K7C9_CRYNJ, Q5K7N0_CRYNJ, Q5K817_CRYNJ, Q5K8F1_CRYNJ, Q5K902_CRYNJ, Q5K917_CRYNJ, Q5K981_CRYNJ, Q5K983_CRYNJ, Q5K9E8_CRYNJ, Q5KA13_CRYNJ, Q5KAN3_CRYNJ, Q5KAV9_CRYNJ, Q5KB58_CRYNJ, Q5KC41_CRYNJ, Q5KCB7_CRYNJ, Q5KCN7_CRYNJ, Q5KCS6_CRYNJ, Q5KCW5_CRYNJ, Q5KD14_CRYNJ, Q5KD15_CRYNJ, Q5KDR5_CRYNJ, Q5KEC1_CRYNJ, Q5KEL5_CRYNJ, Q5KEM9_CRYNJ, Q5KEQ8_CRYNJ, Q5KFA9_CRYNJ, Q5KFZ8_CRYNJ, Q5KG53_CRYNJ, Q5KHG6_CRYNJ, Q5KII5_CRYNJ, Q5KJE7_CRYNJ, Q5KJG0_CRYNJ, Q5KJK1_CRYNJ, Q5KJU4_CRYNJ, Q5KKA1_CRYNJ, Q5KKC8_CRYNJ, Q5KLX4_CRYNJ, Q5KMZ8_CRYNJ, Q5KPJ4_CRYNJ, Q5KPZ2_CRYNJ -> Mixed, incl. Pentose and glucuronate interconversions, and Short-chain dehydrogenase/reductase SDR
CNK02825, Q5K6T3_CRYNJ, Q5K7C9_CRYNJ, Q5K7N0_CRYNJ, Q5K8F1_CRYNJ, Q5K902_CRYNJ, Q5K917_CRYNJ, Q5K981_CRYNJ, Q5K983_CRYNJ, Q5K9E8_CRYNJ, Q5KAN3_CRYNJ, Q5KAV9_CRYNJ, Q5KB58_CRYNJ, Q5KCB7_CRYNJ, Q5KCS6_CRYNJ, Q5KD14_CRYNJ, Q5KD15_CRYNJ, Q5KDR5_CRYNJ, Q5KEL5_CRYNJ, Q5KEQ8_CRYNJ, Q5KFA9_CRYNJ, Q5KG53_CRYNJ, Q5KHG6_CRYNJ, Q5KII5_CRYNJ, Q5KJG0_CRYNJ, Q5KJK1_CRYNJ, Q5KJU4_CRYNJ, Q5KKA1_CRYNJ, Q5KPJ4_CRYNJ, Q5KPZ2_CRYNJ -> Pentose and glucuronate interconversions, and Short-chain dehydrogenase/reductase SDR
Q5K7C9_CRYNJ, Q5K7N0_CRYNJ, Q5K8F1_CRYNJ, Q5K902_CRYNJ, Q5K917_CRYNJ, Q5K981_CRYNJ, Q5K983_CRYNJ, Q5KAN3_CRYNJ, Q5KCB7_CRYNJ, Q5KD14_CRYNJ, Q5KD15_CRYNJ, Q5KDR5_CRYNJ, Q5KEL5_CRYNJ, Q5KFA9_CRYNJ, Q5KHG6_CRYNJ, Q5KJG0_CRYNJ, Q5KJK1_CRYNJ, Q5KJU4_CRYNJ, Q5KKA1_CRYNJ, Q5KPJ4_CRYNJ, Q5KPZ2_CRYNJ -> Mixed, incl. Formation of xylulose-5-phosphate, and Gluconolactonase activity
Q5K7C9_CRYNJ, Q5K902_CRYNJ, Q5K917_CRYNJ, Q5KCB7_CRYNJ, Q5KFA9_CRYNJ, Q5KJG0_CRYNJ, Q5KJK1_CRYNJ, Q5KJU4_CRYNJ, Q5KPJ4_CRYNJ, Q5KPZ2_CRYNJ -> Formation of xylulose-5-phosphate, and Gluconolactonase activity
Q5K902_CRYNJ, Q5KJG0_CRYNJ, Q5KJK1_CRYNJ, Q5KPJ4_CRYNJ, Q5KPZ2_CRYNJ -> Formation of xylulose-5-phosphate
Q5K8F1_CRYNJ, Q5K981_CRYNJ, Q5K983_CRYNJ, Q5KAN3_CRYNJ, Q5KD14_CRYNJ, Q5KD15_CRYNJ -> Sorbitol dehydrogenase-like, and Short chain dehydrogenase
CNK02825, Q5K6T3_CRYNJ, Q5KB58_CRYNJ, Q5KCS6_CRYNJ, Q5KEQ8_CRYNJ, Q5KII5_CRYNJ -> Mixed, incl. Mak32, and Lipid particle organization
